Transport, Inner Membrane in Mycobacterium senuense DSM 44999
Subsystem of EMBL GEMs Mycobacterium senuense DSM 44999, a genome-scale metabolic model of Mycobacterium senuense DSM 44999. It holds 84 reactions and 17 genes.
The model file names no subsystems; reactions are grouped by the subsystem or pathway that their identifiers have in BiGG, VMH, KEGG or MetaCyc, so a group may be only a fragment of its pathway.

- 1,2-Diacyl-sn-glycerol (dioctadecanoyl, n-C18:0) [periplasm] => 1,2-Diacyl-sn-glycerol (dioctadecanoyl, n-C18:0) [cytosol]. 1,2 diacylglycerol transport via flipping (periplasm to cytoplasm, n-C18:0), no gene assigned.
- 1,2-Diacyl-sn-glycerol (dioctadec-11-enoyl, n-C18:1) [periplasm] => 1,2-Diacyl-sn-glycerol (dioctadec-11-enoyl, n-C18:1) [cytosol]. 1,2 diacylglycerol transport via flipping (periplasm to cytoplasm, n-C18:1), no gene assigned.
- 2-tetradec-7-enoyl-sn-glycerol 3-phosphate [periplasm] => 2-tetradec-7-enoyl-sn-glycerol 3-phosphate [cytosol]. 2-Acyl-sn-glycero-3-phosphatidate (n-C14:1) transporter via facilitated diffusion (periplasm), no gene assigned.
- 2-Acyl-sn-glycero-3-phosphoethanolamine (n-C12:0) [periplasm] => 2-Acyl-sn-glycero-3-phosphoethanolamine (n-C12:0) [cytosol]. 2-Acyl-sn-glycero-3-phosphoethanolamine (n-C12:0) transporter via facilitated diffusion (periplasm), no gene assigned.
- 2-Acyl-sn-glycero-3-phosphoethanolamine (n-C14:0) [periplasm] => 2-Acyl-sn-glycero-3-phosphoethanolamine (n-C14:0) [cytosol]. 2-Acyl-sn-glycero-3-phosphoethanolamine (n-C14:0) transporter via facilitated diffusion (periplasm), no gene assigned.
- 2-Acyl-sn-glycero-3-phosphoethanolamine (n-C14:1) [periplasm] => 2-Acyl-sn-glycero-3-phosphoethanolamine (n-C14:1) [cytosol]. 2-Acyl-sn-glycero-3-phosphoethanolamine (n-C14:1) transporter via facilitated diffusion (periplasm), no gene assigned.
- 2-Acyl-sn-glycero-3-phosphoethanolamine (n-C16:0) [periplasm] => 2-Acyl-sn-glycero-3-phosphoethanolamine (n-C16:0) [cytosol]. 2-Acyl-sn-glycero-3-phosphoethanolamine (n-C16:0) transporter via facilitated diffusion (periplasm), no gene assigned.
- 2-Acyl-sn-glycero-3-phosphoethanolamine (n-C16:1) [periplasm] => 2-Acyl-sn-glycero-3-phosphoethanolamine (n-C16:1) [cytosol]. 2-Acyl-sn-glycero-3-phosphoethanolamine (n-C16:1) transporter via facilitated diffusion (periplasm), no gene assigned.
- 2-Acyl-sn-glycero-3-phosphoethanolamine (n-C18:0) [periplasm] => 2-Acyl-sn-glycero-3-phosphoethanolamine (n-C18:0) [cytosol]. 2-Acyl-sn-glycero-3-phosphoethanolamine (n-C18:0) transporter via facilitated diffusion (periplasm), no gene assigned.
- 2-Acyl-sn-glycero-3-phosphoethanolamine (n-C18:1) [periplasm] => 2-Acyl-sn-glycero-3-phosphoethanolamine (n-C18:1) [cytosol]. 2-Acyl-sn-glycero-3-phosphoethanolamine (n-C18:1) transporter via facilitated diffusion (periplasm), no gene assigned.
- 2-Acyl-sn-glycero-3-phosphoglycerol (n-C12:0) [periplasm] => 2-Acyl-sn-glycero-3-phosphoglycerol (n-C12:0) [cytosol]. 2-Acyl-sn-glycero-3-phosphoglycerol (n-C12:0) transporter via facilitated diffusion (periplasm), no gene assigned.
- 2-Acyl-sn-glycero-3-phosphoglycerol (n-C14:0) [periplasm] => 2-Acyl-sn-glycero-3-phosphoglycerol (n-C14:0) [cytosol]. 2-Acyl-sn-glycero-3-phosphoglycerol (n-C14:0) transporter via facilitated diffusion (periplasm), no gene assigned.
- 2-Acyl-sn-glycero-3-phosphoglycerol (n-C14:1) [periplasm] => 2-Acyl-sn-glycero-3-phosphoglycerol (n-C14:1) [cytosol]. 2-Acyl-sn-glycero-3-phosphoglycerol (n-C14:1) transporter via facilitated diffusion (periplasm), no gene assigned.
- 2-Acyl-sn-glycero-3-phosphoglycerol (n-C16:0) [periplasm] => 2-Acyl-sn-glycero-3-phosphoglycerol (n-C16:0) [cytosol]. 2-Acyl-sn-glycero-3-phosphoglycerol (n-C16:0) transporter via facilitated diffusion (periplasm), no gene assigned.
- 2-Acyl-sn-glycero-3-phosphoglycerol (n-C16:1) [periplasm] => 2-Acyl-sn-glycero-3-phosphoglycerol (n-C16:1) [cytosol]. 2-Acyl-sn-glycero-3-phosphoglycerol (n-C16:1) transporter via facilitated diffusion (periplasm), no gene assigned.
- 2-Acyl-sn-glycero-3-phosphoglycerol (n-C18:0) [periplasm] => 2-Acyl-sn-glycero-3-phosphoglycerol (n-C18:0) [cytosol]. 2-Acyl-sn-glycero-3-phosphoglycerol (n-C18:0) transporter via facilitated diffusion (periplasm), no gene assigned.
- 2-Acyl-sn-glycero-3-phosphoglycerol (n-C18:1) [periplasm] => 2-Acyl-sn-glycero-3-phosphoglycerol (n-C18:1) [cytosol]. 2-Acyl-sn-glycero-3-phosphoglycerol (n-C18:1) transporter via facilitated diffusion (periplasm), no gene assigned.
- H+ [periplasm] + 4-Hydroxyphenylacetate [periplasm] => H+ [cytosol] + 4-Hydroxyphenylacetate [cytosol]. 4 hydroxyphenylacetate transport in via proton symport periplasm, encoded by WP_085086865.1 or WP_085088636.1.
- Acetate [periplasm] + H+ [periplasm] <=> Acetate [cytosol] + H+ [cytosol]. Acetate reversible transport via proton symport (periplasm), no gene assigned.
- ATP [cytosol] + H2O [cytosol] + L-Arginine [periplasm] => ADP [cytosol] + L-Arginine [cytosol] + H+ [cytosol] + Phosphate [cytosol]. L-arginine transport via ABC system (periplasm) (EC 3.6.3.21), encoded by WP_085081870.1 and WP_085081888.1.
- ATP [cytosol] + H2O [cytosol] + Butanesulfonate [periplasm] => ADP [cytosol] + Butanesulfonate [cytosol] + H+ [cytosol] + Phosphate [cytosol]. Butanesulfonate transport via ABC system (periplasm), encoded by (WP_085083808.1 and WP_085086867.1 and WP_085086869.1) or (WP_085086867.1 and WP_085086869.1 and WP_085086871.1) or (WP_085086867.1 and WP_085086869.1 and WP_085087007.1).
- Butyrate (n-C4:0) [periplasm] + H+ [periplasm] <=> Butyrate (n-C4:0) [cytosol] + H+ [cytosol]. Butyrate transport via proton symport, reversible (periplasm), encoded by WP_085085998.1.
- ATP [cytosol] + H2O [cytosol] + Calcium [periplasm] => ADP [cytosol] + Calcium [cytosol] + H+ [cytosol] + Phosphate [cytosol]. Calcium transport via ABC system (periplasm) (EC 3.6.3.8), encoded by WP_085085268.1.
- CO2 [periplasm] <=> CO2 [cytosol]. CO2 transporter via diffusion (periplasm), spontaneous (no gene).
- ATP [cytosol] + H2O [cytosol] + D-Carnitine [periplasm] => ADP [cytosol] + D-Carnitine [cytosol] + H+ [cytosol] + Phosphate [cytosol]. D-carnitine transport via ABC system (periplasm), no gene assigned.
- D-Carnitine [periplasm] + H+ [periplasm] <=> D-Carnitine [cytosol] + H+ [cytosol]. D-carnitine outward transport (H+ antiport), encoded by WP_085083430.1.
- L-Carnitine [periplasm] + H+ [periplasm] <=> L-Carnitine [cytosol] + H+ [cytosol]. L-carnitine outward transport (H+ antiport), encoded by WP_085083430.1.
- ATP [cytosol] + H2O [cytosol] + Crotonobetaine [periplasm] => ADP [cytosol] + Crotonobetaine [cytosol] + H+ [cytosol] + Phosphate [cytosol]. Crotonobetaine transport via ABC system (periplasm), no gene assigned.
- Crotonobetaine [periplasm] + H+ [periplasm] <=> Crotonobetaine [cytosol] + H+ [cytosol]. Cronobetaine outward transport (H+ antiport), encoded by WP_085083430.1.
- ATP [cytosol] + H2O [cytosol] + Ethanesulfonate [periplasm] => ADP [cytosol] + Ethanesulfonate [cytosol] + H+ [cytosol] + Phosphate [cytosol]. Ethanesulfonate transport via ABC system (periplasm), encoded by (WP_085083808.1 and WP_085086867.1 and WP_085086869.1) or (WP_085086867.1 and WP_085086869.1 and WP_085087007.1).
- Ethanol [periplasm] <=> Ethanol [cytosol]. Ethanol reversible transport via diffusion (periplasm), spontaneous (no gene).
- ATP [cytosol] + Coenzyme A [cytosol] + H+ [periplasm] + Isobutyrate [periplasm] => AMP [cytosol] + H+ [cytosol] + Diphosphate [cytosol] + Isobutyryl-CoA [cytosol]. Fatty-acid--CoA ligase (isobutanoate transport via vectoral Co-A coupling), no gene assigned.
- GTP [cytosol] + H2O [cytosol] + Fe2+ [periplasm] => Fe2+ [cytosol] + GDP [cytosol] + H+ [cytosol] + Phosphate [cytosol]. Iron (II) transport via ABC system (GTP) (periplasm), encoded by WP_085083658.1.
- GTP [cytosol] + H2O [cytosol] + Fe3+ [periplasm] => Fe3+ [cytosol] + GDP [cytosol] + H+ [cytosol] + Phosphate [cytosol]. Iron (III) transport via ABC system (GTP) (periplasm), encoded by WP_085083658.1.
- ATP [cytosol] + Enterochelin [cytosol] + H2O [cytosol] => ADP [cytosol] + H+ [cytosol] + Phosphate [cytosol] + Enterochelin [periplasm]. Enterochelin transport2 via ABC system periplasm, encoded by WP_085085235.1.
- Enterochelin [cytosol] + H+ [periplasm] => H+ [cytosol] + Enterochelin [periplasm]. Enterochelin transport (secretion), encoded by WP_085085246.1.
- D-Glucuronate [periplasm] + H+ [periplasm] <=> D-Glucuronate [cytosol] + H+ [cytosol]. D-glucuronate transport via proton symport, reversible (periplasm), no gene assigned.
- ATP [cytosol] + H2O [cytosol] + L-Glutamine [periplasm] => ADP [cytosol] + L-Glutamine [cytosol] + H+ [cytosol] + Phosphate [cytosol]. L-glutamine transport via ABC system (periplasm) (EC 3.6.3.21), encoded by WP_085081870.1 and WP_085081888.1.
- Glycine betaine [periplasm] + H+ [periplasm] => Glycine betaine [cytosol] + H+ [cytosol]. Glycine betaine transport via proton symport (periplasm), encoded by WP_085083430.1.
- Glycerol [cytosol] <=> Glycerol [periplasm]. Glycerol transport via channel (periplasm), spontaneous (no gene).
- Guanine [periplasm] <=> Guanine [cytosol]. Guanine transport via diffusion (periplasm), no gene assigned.
- H2O [periplasm] <=> H2O [cytosol]. H2O transport via diffusion (periplasm), spontaneous (no gene).
- H2 [periplasm] <=> H2 [cytosol]. Hydrogen transport diffusion (periplasm), spontaneous (no gene).
- H+ [periplasm] + Hexanoate (n-C6:0) [periplasm] <=> H+ [cytosol] + Hexanoate (n-C6:0) [cytosol]. Hexanoate transport via proton symport, reversible (periplasm), encoded by WP_085085998.1.
- H+ [periplasm] + L-Isoleucine [periplasm] <=> H+ [cytosol] + L-Isoleucine [cytosol]. L-isoleucine reversible transport via proton symport (periplasm), no gene assigned.
- ATP [cytosol] + H2O [cytosol] + Isethionic acid [periplasm] => ADP [cytosol] + H+ [cytosol] + Isethionic acid [cytosol] + Phosphate [cytosol]. Isethionate transport via ABC system (periplasm), encoded by (WP_085083808.1 and WP_085086867.1 and WP_085086869.1) or (WP_085086867.1 and WP_085086869.1 and WP_085086871.1) or (WP_085086867.1 and WP_085086869.1 and WP_085087007.1).
- ATP [cytosol] + H2O [cytosol] + L-Lysine [periplasm] => ADP [cytosol] + H+ [cytosol] + L-Lysine [cytosol] + Phosphate [cytosol]. L-lysine transport via ABC system (periplasm) (EC 3.6.3.21), encoded by WP_085081870.1 and WP_085081888.1.
- Methanol [periplasm] <=> Methanol [cytosol]. Methanol reversible transport via diffusion (periplasm), spontaneous (no gene).
- H+ [periplasm] + Mn2+ [periplasm] => H+ [cytosol] + Mn2+ [cytosol]. Manganese (Mn+2) transport in via proton symport (periplasm), encoded by WP_041317201.1.
- ATP [cytosol] + H2O [cytosol] + Methanesulfonate [periplasm] => ADP [cytosol] + H+ [cytosol] + Methanesulfonate [cytosol] + Phosphate [cytosol]. Methanesulfonate transport via ABC system (periplasm), encoded by (WP_085083808.1 and WP_085086867.1 and WP_085086869.1) or (WP_085086867.1 and WP_085086869.1 and WP_085087007.1).
- Formate [cytosol] + Oxalate [periplasm] <=> Oxalate [cytosol] + Formate [periplasm]. Oxalate:Formate antiporter (periplasm), no gene assigned.
- ATP [cytosol] + H2O [cytosol] + 1,2-ditetradec-7-enoyl-sn-glycerol 3-phosphate [cytosol] => ADP [cytosol] + H+ [cytosol] + Phosphate [cytosol] + 1,2-ditetradec-7-enoyl-sn-glycerol 3-phosphate [periplasm]. Phosphatidate transport via ABC system (n-C14:1, periplasm), encoded by WP_085085235.1 or WP_085088990.1.
- ATP [cytosol] + H2O [cytosol] + 1,2-dioctadecanoyl-sn-glycerol 3-phosphate [cytosol] => ADP [cytosol] + H+ [cytosol] + Phosphate [cytosol] + 1,2-dioctadecanoyl-sn-glycerol 3-phosphate [periplasm]. Phosphatidate transport via ABC system (n-C18:0, periplasm), encoded by WP_085085235.1 or WP_085088990.1.
- ATP [cytosol] + H2O [cytosol] + 1,2-dioctadec-11-enoyl-sn-glycerol 3-phosphate [cytosol] => ADP [cytosol] + H+ [cytosol] + Phosphate [cytosol] + 1,2-dioctadec-11-enoyl-sn-glycerol 3-phosphate [periplasm]. Phosphatidate transport via ABC system (n-C18:1, periplasm), encoded by WP_085085235.1 or WP_085088990.1.
- ATP [cytosol] + H2O [cytosol] + Phosphatidylethanolamine (didodecanoyl, n-C12:0) [cytosol] => ADP [cytosol] + H+ [cytosol] + Phosphate [cytosol] + Phosphatidylethanolamine (didodecanoyl, n-C12:0) [periplasm]. Phosphatidylethanolamine transport via ABC system (n-C12:0, periplasm), encoded by WP_085085235.1 or WP_085088990.1.
- ATP [cytosol] + H2O [cytosol] + Phosphatidylethanolamine (ditetradecanoyl, n-C14:0) [cytosol] => ADP [cytosol] + H+ [cytosol] + Phosphate [cytosol] + Phosphatidylethanolamine (ditetradecanoyl, n-C14:0) [periplasm]. Phosphatidylethanolamine transport via ABC system (n-C14:0, periplasm), encoded by WP_085085235.1 or WP_085088990.1.
- ATP [cytosol] + H2O [cytosol] + Phosphatidylethanolamine (ditetradec-7-enoyl, n-C14:1) [cytosol] => ADP [cytosol] + H+ [cytosol] + Phosphate [cytosol] + Phosphatidylethanolamine (ditetradec-7-enoyl, n-C14:1) [periplasm]. Phosphatidylethanolamine transport via ABC system (n-C14:1, periplasm), encoded by WP_085085235.1 or WP_085088990.1.
- ATP [cytosol] + H2O [cytosol] + Phosphatidylethanolamine (dihexadecanoyl, n-C16:0) [cytosol] => ADP [cytosol] + H+ [cytosol] + Phosphate [cytosol] + Phosphatidylethanolamine (dihexadecanoyl, n-C16:0) [periplasm]. Phosphatidylethanolamine transport via ABC system (n-C16:0, periplasm), encoded by WP_085085235.1 or WP_085088990.1.
- ATP [cytosol] + H2O [cytosol] + Phosphatidylethanolamine (dihexadec-9enoyl, n-C16:1) [cytosol] => ADP [cytosol] + H+ [cytosol] + Phosphate [cytosol] + Phosphatidylethanolamine (dihexadec-9enoyl, n-C16:1) [periplasm]. Phosphatidylethanolamine transport via ABC system (n-C16:1, periplasm), encoded by WP_085085235.1 or WP_085088990.1.
- ATP [cytosol] + H2O [cytosol] + Phosphatidylethanolamine (dioctadecanoyl, n-C18:0) [cytosol] => ADP [cytosol] + H+ [cytosol] + Phosphate [cytosol] + Phosphatidylethanolamine (dioctadecanoyl, n-C18:0) [periplasm]. Phosphatidylethanolamine transport via ABC system (n-C18:0, periplasm), encoded by WP_085085235.1 or WP_085088990.1.
- ATP [cytosol] + H2O [cytosol] + Phosphatidylethanolamine (dioctadec-11-enoyl, n-C18:1) [cytosol] => ADP [cytosol] + H+ [cytosol] + Phosphate [cytosol] + Phosphatidylethanolamine (dioctadec-11-enoyl, n-C18:1) [periplasm]. Phosphatidylethanolamine transport via ABC system (n-C18:1, periplasm), encoded by WP_085085235.1 or WP_085088990.1.
- ATP [cytosol] + H2O [cytosol] + Phosphatidylglycerol (didodecanoyl, n-C12:0) [cytosol] => ADP [cytosol] + H+ [cytosol] + Phosphate [cytosol] + Phosphatidylglycerol (didodecanoyl, n-C12:0) [periplasm]. Phosphatidylglycerol transport via ABC system (n-C12:0, periplasm), encoded by WP_085085235.1 or WP_085088990.1.
- ATP [cytosol] + H2O [cytosol] + Phosphatidylglycerol (ditetradecanoyl, n-C14:0) [cytosol] => ADP [cytosol] + H+ [cytosol] + Phosphate [cytosol] + Phosphatidylglycerol (ditetradecanoyl, n-C14:0) [periplasm]. Phosphatidylglycerol transport via ABC system (n-C14:0, periplasm), encoded by WP_085085235.1 or WP_085088990.1.
- ATP [cytosol] + H2O [cytosol] + Phosphatidylglycerol (ditetradec-7-enoyl, n-C14:1) [cytosol] => ADP [cytosol] + H+ [cytosol] + Phosphate [cytosol] + Phosphatidylglycerol (ditetradec-7-enoyl, n-C14:1) [periplasm]. Phosphatidylglycerol transport via ABC system (n-C14:1, periplasm), encoded by WP_085085235.1 or WP_085088990.1.
- ATP [cytosol] + H2O [cytosol] + Phosphatidylglycerol (dihexadecanoyl, n-C16:0) [cytosol] => ADP [cytosol] + H+ [cytosol] + Phosphate [cytosol] + Phosphatidylglycerol (dihexadecanoyl, n-C16:0) [periplasm]. Phosphatidylglycerol transport via ABC system (n-C16:0, periplasm), encoded by WP_085085235.1 or WP_085088990.1.
- ATP [cytosol] + H2O [cytosol] + Phosphatidylglycerol (dihexadec-9-enoyl, n-C16:1) [cytosol] => ADP [cytosol] + H+ [cytosol] + Phosphate [cytosol] + Phosphatidylglycerol (dihexadec-9-enoyl, n-C16:1) [periplasm]. Phosphatidylglycerol transport via ABC system (n-C16:1, periplasm), encoded by WP_085085235.1 or WP_085088990.1.
- ATP [cytosol] + H2O [cytosol] + Phosphatidylglycerol (dioctadecanoyl, n-C18:0) [cytosol] => ADP [cytosol] + H+ [cytosol] + Phosphate [cytosol] + Phosphatidylglycerol (dioctadecanoyl, n-C18:0) [periplasm]. Phosphatidylglycerol transport via ABC system (n-C18:0, periplasm), encoded by WP_085085235.1 or WP_085088990.1.
- ATP [cytosol] + H2O [cytosol] + Phosphatidylglycerol (dioctadec-11-enoyl, n-C18:1) [cytosol] => ADP [cytosol] + H+ [cytosol] + Phosphate [cytosol] + Phosphatidylglycerol (dioctadec-11-enoyl, n-C18:1) [periplasm]. Phosphatidylglycerol transport via ABC system (n-C18:1, periplasm), encoded by WP_085085235.1 or WP_085088990.1.
- ATP [cytosol] + H2O [cytosol] + Phosphatidylglycerophosphate (didodecanoyl, n-C12:0) [cytosol] => ADP [cytosol] + H+ [cytosol] + Phosphate [cytosol] + Phosphatidylglycerophosphate (didodecanoyl, n-C12:0) [periplasm]. Phosphatidylglycerophosphate transport via ABC system (n-C12:0, periplasm), encoded by WP_085085235.1 or WP_085088990.1.
- ATP [cytosol] + H2O [cytosol] + Phosphatidylglycerophosphate (ditetradecanoyl, n-C14:0) [cytosol] => ADP [cytosol] + H+ [cytosol] + Phosphate [cytosol] + Phosphatidylglycerophosphate (ditetradecanoyl, n-C14:0) [periplasm]. Phosphatidylglycerophosphate transport via ABC system (n-C14:0, periplasm), encoded by WP_085085235.1 or WP_085088990.1.
- ATP [cytosol] + H2O [cytosol] + Phosphatidylglycerophosphate (dihexadecanoyl, n-C16:0) [cytosol] => ADP [cytosol] + H+ [cytosol] + Phosphate [cytosol] + Phosphatidylglycerophosphate (dihexadecanoyl, n-C16:0) [periplasm]. Phosphatidylglycerophosphate transport via ABC system (n-C16:0, periplasm), encoded by WP_085085235.1 or WP_085088990.1.
- ATP [cytosol] + H2O [cytosol] + Phosphatidylglycerophosphate (dihexadec-9-enoyl, n-C16:1) [cytosol] => ADP [cytosol] + H+ [cytosol] + Phosphate [cytosol] + Phosphatidylglycerophosphate (dihexadec-9-enoyl, n-C16:1) [periplasm]. Phosphatidylglycerophosphate transport via ABC system (n-C16:1, periplasm), encoded by WP_085085235.1 or WP_085088990.1.
- ATP [cytosol] + H2O [cytosol] + Phosphatidylglycerophosphate (dioctadec-11-enoyl, n-C18:1) [cytosol] => ADP [cytosol] + H+ [cytosol] + Phosphate [cytosol] + Phosphatidylglycerophosphate (dioctadec-11-enoyl, n-C18:1) [periplasm]. Phosphatidylglycerophosphate transport via ABC system (n-C18:1, periplasm), encoded by WP_085085235.1 or WP_085088990.1.
- ATP [cytosol] + H2O [cytosol] + Protoheme [cytosol] => ADP [cytosol] + H+ [cytosol] + Phosphate [cytosol] + Protoheme [periplasm]. Protoheme transport via ABC system (periplasm) (EC 3.6.3.41), no gene assigned.
- Sodium [periplasm] + Propionate (n-C3:0) [periplasm] => Sodium [cytosol] + Propionate (n-C3:0) [cytosol]. Na+/Propionate symporter (periplasm), no gene assigned.
- H+ [periplasm] + L-Proline [periplasm] <=> H+ [cytosol] + L-Proline [cytosol]. L-proline reversible transport via proton symport (periplasm), encoded by WP_085083430.1.
- H+ [periplasm] + Pyruvate [periplasm] <=> H+ [cytosol] + Pyruvate [cytosol]. Pyruvate reversible transport via proton symport (periplasm), no gene assigned.
- ATP [cytosol] + H2O [cytosol] + Salmochelin-S4 [cytosol] => ADP [cytosol] + H+ [cytosol] + Phosphate [cytosol] + Salmochelin-S4 [periplasm]. Salmochelin S4 transport via ABC system periplasm, encoded by WP_085085235.1.
- ATP [cytosol] + H2O [cytosol] + Sulfoacetate [periplasm] => ADP [cytosol] + H+ [cytosol] + Phosphate [cytosol] + Sulfoacetate [cytosol]. Sulfoacetate transport via ABC system (periplasm), encoded by (WP_085083808.1 and WP_085086867.1 and WP_085086869.1) or (WP_085086867.1 and WP_085086869.1 and WP_085087007.1).
- Succinate [cytosol] + L-tartrate [periplasm] <=> L-tartrate [cytosol] + Succinate [periplasm]. Tartrate/succinate antiporter (periplasm), no gene assigned.
- ATP [cytosol] + H2O [cytosol] + Taurine [periplasm] => ADP [cytosol] + H+ [cytosol] + Phosphate [cytosol] + Taurine [cytosol]. Taurine transport via ABC system (periplasm) (EC 3.6.3.36), encoded by WP_085086867.1 and WP_085086869.1 and WP_085086871.1.
- Toluene [periplasm] <=> Toluene [cytosol]. Toluene transport via diffusion, no gene assigned.
- H+ [periplasm] + 4-Hydroxybenzoate [periplasm] <=> 4-Hydroxybenzoate [cytosol] + H+ [cytosol]. UHBZ1t LPAREN pp RPAREN, no gene assigned.
- H+ [periplasm] + L-Valine [periplasm] <=> H+ [cytosol] + L-Valine [cytosol]. L-valine reversible transport via proton symport (periplasm), no gene assigned.